One subsystem of EMBL GEMs Flavihumibacter solisilvae 3 3, a genome-scale metabolic model of Flavihumibacter solisilvae 3 3: 12 reactions and 15 genes.
The model file names no subsystems; reactions are grouped by the subsystem or pathway that their identifiers have in BiGG, VMH, KEGG or MetaCyc, so a group may be only a fragment of its pathway.

reaction | equation | compartment | EC | gene rule | PMID
2-dehydro-3-deoxy-phosphogluconate aldolase | 2-Dehydro-3-deoxy-D-gluconate 6-phosphate => Glyceraldehyde 3-phosphate + Pyruvate | cytosol | 4.1.2.55 | WP_039136770.1 | -
Transaldolase | Glyceraldehyde 3-phosphate + Sedoheptulose 7-phosphate <=> D-Erythrose 4-phosphate + D-Fructose 6-phosphate | cytosol | 2.2.1.2 | WP_039141892.1 | -
Sedoheptulose 1,7-bisphosphate D-glyceraldehyde-3-phosphate-lyase | Sedoheptulose 1,7-bisphosphate <=> Dihydroxyacetone phosphate + D-Erythrose 4-phosphate | cytosol | 4.1.2.13 | WP_039142536.1 | -
Transketolase | D-Erythrose 4-phosphate + D-Xylulose 5-phosphate <=> D-Fructose 6-phosphate + Glyceraldehyde 3-phosphate | cytosol | 2.2.1.1 | WP_039140203.1 or (WP_039136950.1 and WP_039139747.1) | -
Transketolase | Alpha-D-Ribose 5-phosphate + D-Xylulose 5-phosphate <=> Glyceraldehyde 3-phosphate + Sedoheptulose 7-phosphate | cytosol | 2.2.1.1 | WP_039140203.1 or (WP_039136950.1 and WP_039139747.1) | -
Phosphofructokinase (s7p) | ATP + Sedoheptulose 7-phosphate => ADP + H+ + Sedoheptulose 1,7-bisphosphate | cytosol | 2.7.1.11 | WP_039142336.1 | -
Beta-D-Glucose-6-phosphate NADP+ 1-oxoreductase | NADP+ + Beta D glucose 6 phosphate => 6-phospho-D-glucono-1,5-lactone + H+ + NADPH | cytosol | 1.1.1.49 | WP_052273467.1 | -
Glucose 6-phosphate dehydrogenase | D-Glucose 6-phosphate + NADP+ <=> 6-phospho-D-glucono-1,5-lactone + H+ + NADPH | cytosol | 1.1.1.49 | WP_039136478.1 or WP_052273467.1 | -
6-phosphogluconolactonase | 6-phospho-D-glucono-1,5-lactone + H2O => 6-Phospho-D-gluconate + H+ | cytosol | 3.1.1.31 | WP_039136476.1 or WP_039142779.1 | -
Phosphogluconate dehydrogenase | 6-Phospho-D-gluconate + NADP+ => CO2 + NADPH + D-Ribulose 5-phosphate | cytosol | 1.1.1.44 | WP_039136481.1 | -
Ribulose 5-phosphate 3-epimerase | D-Ribulose 5-phosphate <=> D-Xylulose 5-phosphate | cytosol | 5.1.3.1 | WP_082038012.1 | -
Ribose-5-phosphate isomerase | Alpha-D-Ribose 5-phosphate <=> D-Ribulose 5-phosphate | cytosol | 5.3.1.6 | WP_052272746.1 or WP_082038020.1 | -

Genes: WP_039136770.1, WP_039142536.1, WP_052273467.1, WP_039136478.1, WP_039136481.1, WP_039142336.1, WP_039136476.1, WP_039142779.1, WP_082038012.1, WP_052272746.1, WP_082038020.1, WP_039141892.1, WP_039140203.1, WP_039136950.1, WP_039139747.1

Subsystem: Pentose phosphate pathway